Organism: Homo sapiens

Components:
RPS4Y1 (Small ribosomal subunit protein eS4, Y isoform 1, UniProt P22090)
SLURP1 (Secreted Ly-6/uPAR-related protein 1, UniProt P55000)
SEMA3B (Semaphorin-3B, UniProt Q13214)
CTU1 (Cytoplasmic tRNA 2-thiolation protein 1, UniProt Q7Z7A3)
LRP11 (Low-density lipoprotein receptor-related protein 11, UniProt Q86VZ4)
SDSL (Serine dehydratase-like, UniProt Q96GA7)

hu.MAP: huMAP3_01923.1
Evidence: machine learning method evidence used in automatic assertion (ECO:0008004)

Complex: Predicted complex CTU1-LRP11-RPS4Y1-SDSL and others
Complex Portal accession: CPX-18055